# Polycomb repressive complex - Pongo pygmaeus (Bornean orangutan)
KEGG pathway ppyg03083
Organism: Pongo pygmaeus (Bornean orangutan) (Eukaryotes > Animals > Mammals > Primates)
Genes are placed on KEGG's reference pathway by orthology. The organism may not use every step.
Class: Genetic Information Processing > Chromosome

## Genes
* 129010232: S-phase kinase-associated protein 1 [K03094]
* SKP1 (129036889): S-phase kinase-associated protein 1 [K03094]
* 129041456: S-phase kinase-associated protein 1 [K03094]
* 129041457: S-phase kinase-associated protein 1 [K03094]
* CSNK2B (129038659): casein kinase II subunit beta [K03115]
* MAX (129013341): Max protein [K04453]
* CREBBP (129016353): (RefSeq) CREB-binding protein isoform X3 [K04498; EC 2.3.1.48]
* EP300 (129023295): (RefSeq) histone acetyltransferase p300 isoform X1 [K04498; EC 2.3.1.48]
* TFDP1 (129011826): transcription factor Dp-1 [K04683]
* 129024674: transcription factor Dp-1 [K04683]
* HDAC1 (129020387): (RefSeq) histone deacetylase 1 isoform X1 [K06067; EC 3.5.1.98]
* HDAC2 (129038338): (RefSeq) histone deacetylase 2 [K06067; EC 3.5.1.98]
* 129021719: ubiquitin-conjugating enzyme E2 D3-like [K06689; EC 2.3.2.23]
* 129023817: putative ubiquitin-conjugating enzyme E2 D2-like protein [K06689; EC 2.3.2.23]
* UBE2D3 (129035279): (RefSeq) ubiquitin-conjugating enzyme E2 D3 isoform X1 [K06689; EC 2.3.2.23]
* UBE2D2 (129037062): (RefSeq) ubiquitin-conjugating enzyme E2 D2 [K06689; EC 2.3.2.23]
* UBE2D4 (129040246): (RefSeq) ubiquitin-conjugating enzyme E2 D4 isoform X2 [K06689; EC 2.3.2.23]
* UBE2D1 (129045233): (RefSeq) ubiquitin-conjugating enzyme E2 D1 [K06689; EC 2.3.2.23]
* 129007103: LOW QUALITY PROTEIN: ubiquitin carboxyl-terminal hydrolase BAP1-like [K08588; EC 3.4.19.12]
* BAP1 (129032715): (RefSeq) ubiquitin carboxyl-terminal hydrolase BAP1 isoform X1 [K08588; EC 3.4.19.12]
* YY1 (129012181): transcription factor YY [K09201]
* E2F6 (129030432): transcription factor E2F6 [K09390]
* FOXK2 (129018304): forkhead box protein K [K09404]
* FOXK1 (129041004): forkhead box protein K [K09404]
* OGT (129023908): (RefSeq) UDP-N-acetylglucosamine--peptide N-acetylglucosaminyltransferase 110 kDa subunit isoform X1 [K09667; EC 2.4.1.255]
* KDM2A (129007108): (RefSeq) lysine-specific demethylase 2A isoform X1 [K10276; EC 1.14.11.27]
* KDM2B (129010108): (RefSeq) LOW QUALITY PROTEIN: lysine-specific demethylase 2B [K10276; EC 1.14.11.27]
* RNF2 (129011874): (RefSeq) E3 ubiquitin-protein ligase RING2 isoform X1 [K10695; EC 2.3.2.27]
* RING1 (129038163): (RefSeq) E3 ubiquitin-protein ligase RING1 [K10695; EC 2.3.2.27]
* RBBP4 (129020309): histone-binding protein RBBP4 [K10752]
* EZH2 (129040909): (RefSeq) histone-lysine N-methyltransferase EZH2 isoform X1 [K11430; EC 2.1.1.356]
* CBX4 (129017788): E3 SUMO-protein ligase CBX4 [K11452; EC 2.3.2.-]
* CBX7 (129023584): chromobox protein 7 [K11454]
* 129039267: chromobox protein 7 [K11454]
* CBX8 (129017892): chromobox protein 8 [K11455]
* PHC1 (129009425): polyhomeotic-like protein 1 [K11456]
* PHC2 (129020004): polyhomeotic-like protein 2 [K11457]
* BMI1 (129006853): polycomb group RING finger protein 4 [K11459]
* SCMH1 (129039065): polycomb protein SCMH1 [K11461]
* EED (129007295): polycomb protein EED [K11462]
* 129017574: polycomb protein SUZ12 [K11463]
* SUZ12 (129018316): polycomb protein SUZ12 [K11463]
* SCML1 (129025444): sex comb on midleg-like protein 1 [K11464]
* SCML2 (129025143): sex comb on midleg-like protein 2 [K11465]
* PHF1 (129037876): PHD finger protein 1 [K11467]
* YAF2 (129010810): YY1-associated factor 2 [K11468]
* RYBP (129033088): RING1 and YY1-binding protein [K11469]
* PCGF6 (129006383): polycomb group RING finger protein 6 [K11470]
* ASXL3 (129018867): additional sex combs-like protein [K11471]
* ASXL1 (129021521): additional sex combs-like protein [K11471]
* ASXL2 (129030165): additional sex combs-like protein [K11471]
* JARID2 (129038344): protein Jumonji [K11478]
* AURKB (129016933): (RefSeq) aurora kinase B isoform X1 [K11479; EC 2.7.11.1]
* MTF2 (129030615): metal regulatory transcription factor 2 [K11485]
* PHF19 (129043705): PHD finger protein 19 [K11486]
* PCGF1 (129030641): polycomb group RING finger protein 1 [K11487]
* PCGF3 (129013172): polycomb group RING finger protein 3 [K11488]
* PCGF5 (129045237): polycomb group RING finger protein 5 [K11489]
* CBX3 (129041421): (RefSeq) chromobox protein homolog 3 [K11586]
* RBBP7 (129023861): histone-binding protein RBBP7 [K11659]
* DCAF7 (129017938): DDB1- and CUL4-associated factor 7 [K11805]
* USP7 (129014988): (RefSeq) ubiquitin carboxyl-terminal hydrolase 7 isoform X1 [K11838; EC 3.4.19.12]
* USP16 (129022687): (RefSeq) ubiquitin carboxyl-terminal hydrolase 16 isoform X1 [K11844; EC 3.4.19.12]
* USP45 (129038963): (RefSeq) ubiquitin carboxyl-terminal hydrolase 45 isoform X1 [K11844; EC 3.4.19.12]
* TEX10 (129044288): pre-rRNA-processing protein IPI1 [K14827]
* WDR5B (129033078): COMPASS component SWD3 [K14963]
* WDR5 (129043797): COMPASS component SWD3 [K14963]
* HCFC1 (129024596): (RefSeq) host cell factor 1 isoform X3 [K14966]
* EZH1 (129017291): (RefSeq) histone-lysine N-methyltransferase EZH1 isoform X1 [K17451; EC 2.1.1.356]
* AEBP2 (129009647): zinc finger protein AEBP2 [K17452]
* AUTS2 (129040496): autism susceptibility gene 2 protein [K23214]
* BCOR (129023945): bcl-6 corepressor [K23215]
* MBD5 (129031480): methyl-CpG-binding domain protein 5 [K23219]
* MGA (129014410): MAX gene-associated protein [K23399]
* FBRSL1 (129010519): fibrosin-1-like protein [K26254]
* EPOP (129017977): elongin BC and Polycomb repressive complex 2-associated protein [K26259]
* LCOR (129045212): ligand-dependent corepressor [K26260]
* MBD6 (129010945): methyl-CpG-binding domain protein 6 [K26585]
